One subsystem of Gut microbiome atlas model msp_0238, a genome-scale metabolic model of unclassified Lachnospiraceae (metagenomic species pangenome msp_0238): 15 reactions.
The model file names no subsystems; reactions are grouped by the subsystem or pathway that their identifiers have in BiGG, VMH, KEGG or MetaCyc, so a group may be only a fragment of its pathway.

- 2 NAD + CoA + Mevalonic acid <=> 2 NADH + 2 H+ + HMG-CoA in the cytosol. (R)-Mevalonate:NAD+ oxidoreductase (CoA-acetylating) (EC 1.1.1.88), no gene assigned.
- ATP + 5-phosphomevalonate <=> ADP + 5-diphosphomevalonate in the cytosol. ATP:(R)-5-phosphomevalonate phosphotransferase (EC 2.7.4.2), no gene assigned.
- ATP + 5-diphosphomevalonate => ADP + Phosphate + CO2 + Isopentenyldiphosphate in the cytosol. ATP:(R)-5-diphosphomevalonate carboxy-lyase (dehydrating) (EC 4.1.1.33), no gene assigned.
- Isopentenyldiphosphate <=> DMAPP in the cytosol. Isopentenyl-diphosphate delta3-delta2-isomerase (EC 5.3.3.2), no gene assigned.
- Isopentenyldiphosphate + DMAPP => PPi + Geranyldiphosphate in the cytosol. Dimethylallyl-diphosphate:isopentenyl-diphosphate (EC 2.5.1.1, 2.5.1.10, 2.5.1.29), no gene assigned.
- Isopentenyldiphosphate + Geranyldiphosphate => PPi + Farnesyldiphosphate in the cytosol. Geranyl-diphosphate:isopentenyl-diphosphate geranyltrans-transferase (EC 2.5.1.1, 2.5.1.10, 2.5.1.29), no gene assigned.
- Isopentenyldiphosphate + Farnesyldiphosphate => PPi + Geranylgeranyl diphosphate in the cytosol. trans,trans-Farnesyl-diphosphate:isopentenyl-diphosphate (EC 2.5.1.29), no gene assigned.
- 3 Isopentenyldiphosphate + Farnesyldiphosphate => 3 PPi + all-trans-Hexaprenyl diphosphate in the cytosol. Hexaprenyl-pyrophosphate-synthase (EC 2.5.1.83), no gene assigned.
- 7 Isopentenyldiphosphate + trans,trans,cis-Geranylgeranyl diphosphate => 7 PPi + Bactoprenyl diphosphate in the cytosol. di-trans,poly-cis-Decaprenyl-diphosphate:isopentenyl-diphosphate (EC 2.5.1.31), no gene assigned.
- ATP + 4--cytidine5-diphospho-2-C-methyl-D-erythritol <=> ADP + 2-phospho-4--cytidine5-diphospho-2-C-methyl-D-erythritol in the cytosol. ATP: 4-(Cytidine 5'-diphospho)-2-C-methyl-D-erythritol (EC 2.7.1.148), no gene assigned.
- CMP + 2-C-methyl-D-erythritol2-4-cyclodiphosphate => 2-phospho-4--cytidine5-diphospho-2-C-methyl-D-erythritol in the cytosol. 2-Phospho-4-(cytidine 5'-diphospho)-2-C-methyl-D-erythritol (EC 4.6.1.12), no gene assigned.
- NADP + 2-C-methyl-D-erythritol4-phosphate <=> NADPH + H+ + 1-deoxy-D-xylulose5-phosphate in the cytosol. 1-Deoxy-D-xylulose-5-phosphate isomeroreductase (EC 1.1.1.267), no gene assigned.
- 2-C-methyl-D-erythritol2-4-cyclodiphosphate + 2 Reducedferredoxin <=> H2O + 1-Hydroxy-2-methyl-2-butenyl 4-diphosphate + 2 Oxidizedferredoxin in the cytosol. (E)-4-hydroxy-3-methylbut-2-en-1-yl-diphosphate:oxidized ferredoxinoxidoreductase (hydrating) (EC 1.17.7.1), no gene assigned.
- NADPH + H+ + 1-Hydroxy-2-methyl-2-butenyl 4-diphosphate => H2O + NADP + Isopentenyldiphosphate in the cytosol. isopentenyl-diphosphate:NAD(P)+ oxidoreductase (EC 1.17.1.2), no gene assigned.
- NADH + H+ + 1-Hydroxy-2-methyl-2-butenyl 4-diphosphate => H2O + NAD + DMAPP in the cytosol. 1-hydroxy-2-methyl-2-(E)-butenyl 4-diphosphate reductase (dmpp) (EC 1.17.1.2), no gene assigned.

Subsystem: Terpenoid backbone biosynthesis